# trh
Organism: Danio rerio
Protein name: Pro-thyrotropin-releasing hormone

Receptors in cell-cell communication lists:
1. trhrb: listed by CellChatDB, ConnectomeDB2025; TRH signalling; secreted signaling; KEGG: mmu04080; inferred from the human pair; PMID 15117874, 2175902, 9794253
2. trhr2: listed by CellChatDB; TRH signalling; secreted signaling; KEGG: mmu04080
3. trhra: listed by CellChatDB; TRH signalling; secreted signaling; KEGG: mmu04080